Myo-inositol degradation into D-glucuronate in Dipodomys ordii

Class: Polyol metabolism. Proteins placed by automatic annotation (unreviewed entries).

Sub-pathway: D-glucuronate from myo-inositol
Step 1 of 1: inositol oxygenase (EC 1.13.99.1). Genes: Miox (A0A1S3FXI2)
  myo-inositol + O2 = D-glucuronate + H2O + H(+) [RHEA:23696]
